# RNA biosynthesis > RNA polymerase I-dependent transcription > CCG-interacting transcriptional regulator (CBP)

Organism: Acer truncatum
Source: MapMan bin assignment (PLAZA 5.0)

Genes assigned to this bin (1):
- Atru.chr5.2838

Identifier: 15.2.4
Parent bin: RNA biosynthesis > RNA polymerase I-dependent transcription
